One subsystem of 1202713.3 (emmamglass/ProbioticsAndWomensHealth), a genome-scale metabolic model of Paenalcaligenes suwonensis: 3 reactions and 5 genes.
The model file names no subsystems; reactions are grouped by the subsystem or pathway that their identifiers have in BiGG, VMH, KEGG or MetaCyc, so a group may be only a fragment of its pathway.
Gene identifiers with a prefix, such as sacd:HS1genome_1653, appear to be sequence matches in KEGG and can belong to other species.

reaction | equation | compartment | EC | gene rule | PMID
4-epimerase | UDP-glucose <-> UDP-galactose | cytosol | 5.1.3.2 | sacd:HS1genome_1653 or afa:UZ73_07045 or afa:UZ73_12955 | -
Sucrose Alpha-Glucohydrolase | Sucrose + H2O <-> ALPHA-D-GLUCOSE + D-Fructose | cytosol | 3.2.1.10, 3.2.1.20, 3.2.1.26 | rbar:AWN76_004235 | -
D-Tagatose 1,6-Bisphosphate D-Glyceraldehyde-3-Phosphate-Lyase (Glycerone-Phosphate-Forming) | D-Tagatose 1,6-biphosphate <-> Glycerone-phosphate + Glyceraldehyde3-phosphate | cytosol | 4.1.2.40 | sus:Acid_1436 | -

Genes: sacd:HS1genome_1653, afa:UZ73_07045, afa:UZ73_12955, rbar:AWN76_004235, sus:Acid_1436

Subsystem: Galactose metabolism